Organism: Calamus simplicifolius
Source: MapMan bin assignment (PLAZA 5.0)

Genes assigned to this bin (1):
- CALSI_Maker00045131

MapMan bin: Cellular respiration > oxidative phosphorylation > NADH dehydrogenase complex > non-core modules > beta subcomplex > component NDUFB4
Identifier: 2.4.1.4.2.4
Parent bin: Cellular respiration > oxidative phosphorylation > NADH dehydrogenase complex > non-core modules > beta subcomplex
